Isopentenyl diphosphate biosynthesis via DXP pathway in Sphingomicrobium lutaoense

Class: Isoprenoid biosynthesis. Proteins placed by automatic annotation (unreviewed entries).

Sub-pathway: isopentenyl diphosphate from 1-deoxy-D-xylulose 5-phosphate
Step 1 of 6: 1-deoxy-D-xylulose-5-phosphate reductoisomerase (EC 1.1.1.267). Genes: dxr (FHS50_000833, A0A839YZC4)
  2-C-methyl-D-erythritol 4-phosphate + NADP(+) = 1-deoxy-D-xylulose 5-phosphate + NADPH + H(+) [RHEA:13717]
Step 3 of 6: 4-(cytidine 5'-diphospho)-2-C-methyl-D-erythritol kinase (EC 2.7.1.148). Genes: ispE (FHS50_000772, A0A839YX36)
  4-CDP-2-C-methyl-D-erythritol + ATP = 4-CDP-2-C-methyl-D-erythritol 2-phosphate + ADP + H(+) [RHEA:18437]
Step 4 of 6: 2-C-methyl-D-erythritol 2,4-cyclodiphosphate synthase (EC 4.6.1.12); 2-C-methyl-D-erythritol 4-phosphate cytidylyltransferase (EC 2.7.7.60). Genes: ispDF (FHS50_000801, A0A839YZM2)
  4-CDP-2-C-methyl-D-erythritol 2-phosphate = 2-C-methyl-D-erythritol 2,4-cyclic diphosphate + CMP [RHEA:23864]
  2-C-methyl-D-erythritol 4-phosphate + CTP + H(+) = 4-CDP-2-C-methyl-D-erythritol + diphosphate [RHEA:13429]
Step 5 of 6: (E)-4-hydroxy-3-methylbut-2-enyl-diphosphate synthase (flavodoxin) (EC 1.17.7.3). Genes: ispG (FHS50_001945, A0A839Z4T8)
  (2E)-4-hydroxy-3-methylbut-2-enyl diphosphate + oxidized [flavodoxin] + H2O + 2 H(+) = 2-C-methyl-D-erythritol 2,4-cyclic diphosphate + reduced [flavodoxin] [RHEA:43604]
Step 6 of 6: 4-hydroxy-3-methylbut-2-enyl diphosphate reductase (EC 1.17.7.4). Genes: ispH (FHS50_000977, A0A839Z5J5)
  dimethylallyl diphosphate + 2 oxidized [2Fe-2S]-[ferredoxin] + H2O = (2E)-4-hydroxy-3-methylbut-2-enyl diphosphate + 2 reduced [2Fe-2S]-[ferredoxin] + 2 H(+) [RHEA:24825]
  isopentenyl diphosphate + 2 oxidized [2Fe-2S]-[ferredoxin] + H2O = (2E)-4-hydroxy-3-methylbut-2-enyl diphosphate + 2 reduced [2Fe-2S]-[ferredoxin] + 2 H(+) [RHEA:24488]
